# Xylene degradation - Opitutaceae bacterium TAV5
KEGG pathway obt00622
Organism: Opitutaceae bacterium TAV5 (Prokaryotes > Bacteria > Verrucomicrobiota > unclassified Opitutaceae)
Derived from the reference map by orthology, which does not show that the pathway is active here.
Class: Metabolism > Xenobiotics biodegradation and metabolism

Reactions
- 4-Methylcatechol => 2-Hydroxy-5-methyl-cis,cis-muconic semialdehyde. 4-Methylcatechol + Oxygen <=> 2-Hydroxy-5-methyl-cis,cis-muconic semialdehyde (R05295, EC 1.13.11.2). Catalysed by catechol 2,3-dioxygenase: OPIT5_22745.
- 2,3-Dihydroxytoluene => 2-Hydroxy-6-keto-2,4-heptadienoate. 2,3-Dihydroxytoluene + Oxygen <=> 2-Hydroxy-6-keto-2,4-heptadienoate (R04089, EC 1.13.11.2). Catalysed by catechol 2,3-dioxygenase: OPIT5_22745.
